Triacylglycerol biosynthesis in Bradyrhizobium shewense

Class: Glycerolipid metabolism. Proteins placed by automatic annotation (unreviewed entries).

Member: diacylglycerol O-acyltransferase (EC 2.3.1.20). Genes: GA0061098_1001775 (A0A1C3UEK1)
  an acyl-CoA + a 1,2-diacyl-sn-glycerol = a triacyl-sn-glycerol + CoA [RHEA:10868]
